Pathway: Propanoate metabolism - Dyadobacter pollutisoli
KEGG pathway dpf00640
Organism: Dyadobacter pollutisoli (Prokaryotes > Bacteria > Bacteroidota > Dyadobacter)
Genes are placed on KEGG's reference pathway by orthology. The organism may not use every step.
Class: Metabolism > Carbohydrate metabolism

Propanoyl-CoA metabolism, propanoyl-CoA => succinyl-CoA (module M00741, partly present):
1) Propanoyl-CoA => (S)-Methylmalonyl-CoA. ATP + Propanoyl-CoA + HCO3- <=> ADP + Orthophosphate + (S)-Methylmalonyl-CoA (R01859, EC 6.4.1.3). Catalysed by propionyl-CoA carboxylase beta subunit: ON006_20005.
2) (S)-Methylmalonyl-CoA <=> (R)-Methylmalonyl-CoA. (R)-Methylmalonyl-CoA <=> (S)-Methylmalonyl-CoA (R02765, EC 5.1.99.1). Catalysed by methylmalonyl-CoA/ethylmalonyl-CoA epimerase: mce (ON006_21625).
3) (R)-Methylmalonyl-CoA <=> Succinyl-CoA (R00833, EC 5.4.99.2). Catalysed by methylmalonyl-CoA mutase: scpA (ON006_02865), ON006_02870.

Further reactions:
Propanoyl-CoA <=> Propenoyl-CoA. Electron-transferring flavoprotein + Propanoyl-CoA <=> Reduced electron-transferring flavoprotein + Propenoyl-CoA (R04432, EC 1.3.8.1). Catalysed by butyryl-CoA dehydrogenase: ON006_20135.
3-Oxopropanoate => Acetyl-CoA. 3-Oxopropanoate + CoA + NAD+ <=> Acetyl-CoA + CO2 + NADH + H+ (R00705, EC 1.2.1.18, 1.2.1.27). Catalysed by malonate-semialdehyde dehydrogenase (acetylating) / methylmalonate-semialdehyde dehydrogenase: ON006_02330.
3-Oxopropanoate => Acetyl-CoA. 3-Oxopropanoate + CoA + NADP+ <=> Acetyl-CoA + CO2 + NADPH + H+ (R00706, EC 1.2.1.18). Catalysed by malonate-semialdehyde dehydrogenase (acetylating) / methylmalonate-semialdehyde dehydrogenase: ON006_02330.
(Z)-But-2-ene-1,2,3-tricarboxylate <=> (2S,3R)-3-Hydroxybutane-1,2,3-tricarboxylate. (2S,3R)-3-Hydroxybutane-1,2,3-tricarboxylate <=> (Z)-But-2-ene-1,2,3-tricarboxylate + H2O (R04425, EC 4.2.1.99). Catalysed by aconitate hydratase 2 / 2-methylisocitrate dehydratase: ON006_10760; aconitate hydratase A / 2-methylisocitrate dehydratase: ON006_10755.
Propanoyl-CoA <=> Propionyladenylate. Propionyladenylate + CoA <=> AMP + Propanoyl-CoA (R00926, EC 6.2.1.1). Catalysed by acetyl-CoA synthetase: acs (ON006_18620).
Propionyladenylate <=> Propanoate. ATP + Propanoate <=> Diphosphate + Propionyladenylate (R01354, EC 6.2.1.1). Catalysed by acetyl-CoA synthetase: acs.
Propanoyl phosphate <=> Propanoyl-CoA. Propanoyl-CoA + Orthophosphate <=> Propanoyl phosphate + CoA (R00921, EC 2.3.1.8). Catalysed by phosphate acetyltransferase: pta (ON006_17045).
Enzyme N6-(dihydrolipoyl)lysine => Enzyme N6-(lipoyl)lysine. Enzyme N6-(dihydrolipoyl)lysine + NAD+ <=> Enzyme N6-(lipoyl)lysine + NADH + H+ (R07618, EC 1.8.1.4). Catalysed by dihydrolipoyl dehydrogenase: lpdA (ON006_26160).
Propanoate <=> Propanoyl phosphate. ATP + Propanoate <=> ADP + Propanoyl phosphate (R01353, EC 2.7.2.1). Catalysed by acetate kinase: ON006_05815.
Acetyl-CoA => Malonyl-CoA. ATP + Acetyl-CoA + HCO3- <=> ADP + Orthophosphate + Malonyl-CoA (R00742, EC 6.4.1.2). Catalysed by acetyl-CoA carboxylase, biotin carboxylase subunit: accC (ON006_26995); acetyl-CoA carboxylase carboxyl transferase subunit alpha: ON006_01885; acetyl-CoA carboxylase carboxyl transferase subunit beta: accD (ON006_23325); acetyl-CoA carboxylase biotin carboxyl carrier protein: accB (ON006_27000).
(S)-Methylmalonate semialdehyde => Propanoyl-CoA. (S)-Methylmalonate semialdehyde + CoA + NAD+ <=> Propanoyl-CoA + CO2 + NADH + H+ (R00935, EC 1.2.1.27). Catalysed by malonate-semialdehyde dehydrogenase (acetylating) / methylmalonate-semialdehyde dehydrogenase: ON006_02330.
Succinate <=> Succinyl-CoA. ATP + Succinate + CoA <=> ADP + Orthophosphate + Succinyl-CoA (R00405, EC 6.2.1.5). Catalysed by succinyl-CoA synthetase alpha subunit: sucD (ON006_30885); succinyl-CoA synthetase beta subunit: sucC (ON006_31865).
